Organism: Zoysia japonica ssp. nagirizaki
Source: MapMan bin assignment (PLAZA 5.0)

Genes assigned to this bin (2):
- Zjn_sc00107.1.g01000.1.sm.mk
- Zjn_sc00050.1.g02770.1.am.mk

MapMan bin: Protein biosynthesis > translation initiation > Pre-Initiation Complex (PIC) module > eIF1 PIC assembly factor activity > assembly factor (eIF1A)
Identifier: 17.4.1.1.2
Parent bin: Protein biosynthesis > translation initiation > Pre-Initiation Complex (PIC) module > eIF1 PIC assembly factor activity
